Organism: Mus musculus
Source: Rat Genome Database disease ontology annotations
Evidence codes: ISO sequence orthology

Genes annotated directly (2):
- G6pdx (glucose-6-phosphate dehydrogenase X-linked): ISO PMID:24460025
- Nr1i2 (nuclear receptor subfamily 1, group I, member 2): ISO from CTD PMID:22371261

Further genes annotated to more specific terms (5):
- Abcc2 (ATP-binding cassette, sub-family C member 2)
- Abcc3 (ATP-binding cassette, sub-family C member 3)
- Rdx (radixin)
- Slco1a1 (solute carrier organic anion transporter family, member 1a1)
- Slco1a4 (solute carrier organic anion transporter family, member 1a4)

Disease: neonatal jaundice
A pigmentation disease characterized by a high level of bilirubin in the blood, causing a yellowing of the skin and other tissues of a newborn infant.
Identifier: DOID:2383
Synonyms: icterus gravis neonatorum; neonatal icterus; physiological neonatal jaundice; severe jaundice in neonate; severe jaundice in newborn
Parent terms: is a pigmentation disease; is a Neonatal Hyperbilirubinemia
Child terms with annotated genes: Dubin-Johnson syndrome (5)
